A KEGG organism pathway
Organism: Gemmatimonas phototrophica (Prokaryotes > Bacteria > Gemmatimonadota > Gemmatimonas)
The steps and any description are KEGG's general ones. This genome's genes are matched to them by orthology.
Only part of this genome's gene assignments is listed here.

[Reaction sequence 1 (genes listed for only part of it)]
1. L-Threonine => 2-Oxobutanoate. L-Threonine <=> 2-Oxobutanoate + Ammonia (R00996, EC 4.3.1.19). Catalysed by threonine dehydratase: GEMMAAP_13945.
2. 2-Oxobutanoate => (S)-2-Aceto-2-hydroxybutanoate. Reaction R08648.
3. (S)-2-Aceto-2-hydroxybutanoate <=> (R)-3-Hydroxy-3-methyl-2-oxopentanoate. Reaction R05069.
4. (R)-3-Hydroxy-3-methyl-2-oxopentanoate <=> (R)-2,3-Dihydroxy-3-methylpentanoate. Reaction R05068.
5. (R)-2,3-Dihydroxy-3-methylpentanoate => (S)-3-Methyl-2-oxopentanoic acid. (R)-2,3-Dihydroxy-3-methylpentanoate <=> (S)-3-Methyl-2-oxopentanoic acid + H2O (R05070, EC 4.2.1.9). Catalysed by dihydroxy-acid dehydratase: GEMMAAP_07425, GEMMAAP_16375.
6. (S)-3-Methyl-2-oxopentanoic acid => L-Isoleucine. L-Isoleucine + 2-Oxoglutarate <=> (S)-3-Methyl-2-oxopentanoic acid + L-Glutamate (R02199, EC 2.6.1.42). Catalysed by branched-chain amino acid aminotransferase: GEMMAAP_18180.

[Further reactions]
* (R)-2,3-Dihydroxy-3-methylbutanoate => 3-Methyl-2-oxobutanoic acid. (R)-2,3-Dihydroxy-3-methylbutanoate <=> 3-Methyl-2-oxobutanoic acid + H2O (R04441, EC 4.2.1.9). Catalysed by dihydroxy-acid dehydratase: GEMMAAP_07425, GEMMAAP_16375.
* 3-Methyl-2-oxobutanoic acid => L-Valine. L-Valine + 2-Oxoglutarate <=> 3-Methyl-2-oxobutanoic acid + L-Glutamate (R01214, EC 2.6.1.42). Catalysed by branched-chain amino acid aminotransferase: GEMMAAP_18180.
* 3-Methyl-2-oxobutanoic acid => L-Valine. L-Valine + H2O + NAD+ <=> 3-Methyl-2-oxobutanoic acid + Ammonia + NADH + H+ (R01434, EC 1.4.1.9). Catalysed by leucine dehydrogenase: GEMMAAP_07310.
* (S)-3-Methyl-2-oxopentanoic acid => L-Isoleucine. L-Isoleucine + NAD+ + H2O <=> (S)-3-Methyl-2-oxopentanoic acid + Ammonia + NADH + H+ (R02196, EC 1.4.1.9). Catalysed by leucine dehydrogenase: GEMMAAP_07310.
* L-Leucine <=> 4-Methyl-2-oxopentanoate. L-Leucine + H2O + NAD+ <=> 4-Methyl-2-oxopentanoate + Ammonia + NADH + H+ (R01088, EC 1.4.1.9). Catalysed by leucine dehydrogenase: GEMMAAP_07310.
* L-Leucine <=> 4-Methyl-2-oxopentanoate. L-Leucine + 2-Oxoglutarate <=> 4-Methyl-2-oxopentanoate + L-Glutamate (R01090, EC 2.6.1.42). Catalysed by branched-chain amino acid aminotransferase: GEMMAAP_18180.

Name of this pathway: Valine, leucine and isoleucine biosynthesis - Gemmatimonas phototrophica
KEGG pathway gph00290
Class: Metabolism > Amino acid metabolism
